Organism: Granulicella tundricola MP5ACTX9. Proteins placed by automatic annotation (unreviewed entries).

Sub-pathway: cob(II)yrinate a,c-diamide from sirohydrochlorin (anaerobic route)
Step 10 of 10: cobyrinate a,c-diamide synthase (glutamine-hydrolyzing) (EC 6.3.5.11). Genes: cbiA (AciX9_2036, E8X1C7)
  cob(II)yrinate + 2 L-glutamine + 2 ATP + 2 H2O = cob(II)yrinate a,c diamide + 2 L-glutamate + 2 ADP + 2 phosphate + 2 H(+) [RHEA:26289]

Sub-pathway: adenosylcobalamin from cob(II)yrinate a,c-diamide
Step 2 of 7: corrinoid adenosyltransferase (EC 2.5.1.17). Genes: AciX9_2042 (E8X1D3)
  2 cob(II)yrinate a,c diamide + reduced [electron-transfer flavoprotein] + 2 ATP = 2 adenosylcob(III)yrinate a,c-diamide + 2 triphosphate + oxidized [electron-transfer flavoprotein] + 3 H(+) [RHEA:11528]
  2 cob(II)alamin + reduced [electron-transfer flavoprotein] + 2 ATP = 2 adenosylcob(III)alamin + 2 triphosphate + oxidized [electron-transfer flavoprotein] + 3 H(+) [RHEA:28671]
Step 5 of 7: adenosylcobinamide-phosphate guanylyltransferase (EC 2.7.7.62); adenosylcobinamide kinase (EC 2.7.1.156). Genes: AciX9_2035 (E8X1C6)
  adenosylcob(III)inamide phosphate + GTP + H(+) = adenosylcob(III)inamide-GDP + diphosphate [RHEA:22712]
  adenosylcob(III)inamide + ATP = adenosylcob(III)inamide phosphate + ADP + H(+) [RHEA:15769]
  adenosylcob(III)inamide + GTP = adenosylcob(III)inamide phosphate + GDP + H(+) [RHEA:15765]
Step 7 of 7: adenosylcobinamide-GDP ribazoletransferase (EC 2.7.8.26). Genes: cobS (AciX9_2038, E8X1C9)
  alpha-ribazole 5'-phosphate + adenosylcob(III)inamide-GDP = adenosylcob(III)alamin 5'-phosphate + GMP + H(+) [RHEA:23560]
  alpha-ribazole + adenosylcob(III)inamide-GDP = adenosylcob(III)alamin + GMP + H(+) [RHEA:16049]

Not placed at a step:
Other members. Genes: AciX9_2039 (E8X1D0), cobQ (AciX9_2043, E8X1D4), cobD (AciX9_2044, E8X1D5), AciX9_3946 (E8X6S2), AciX9_3947 (E8X6S3), AciX9_3948 (E8X6S4), AciX9_3950 (E8X6S6), AciX9_3951 (E8X6S7)

Pathway: adenosylcobalamin biosynthesis (cofactor biosynthesis) in Granulicella tundricola MP5ACTX9.
